FAD biosynthesis in Pseudoalteromonas byunsanensis

Class: Cofactor biosynthesis. Proteins placed by automatic annotation (unreviewed entries).

Sub-pathway: FAD from FMN
Step 1 of 1: FAD synthase (EC 2.7.7.2); riboflavin kinase (EC 2.7.1.26). Genes: BIW53_13705 (A0A1S1N9V8)
  FMN + ATP + H(+) = FAD + diphosphate [RHEA:17237]
  riboflavin + ATP = FMN + ADP + H(+) [RHEA:14357]
